CMP-3-deoxy-D-manno-octulosonate biosynthesis in Aliikangiella coralliicola

Class: Nucleotide-sugar biosynthesis. Proteins placed by automatic annotation (unreviewed entries).

Sub-pathway: CMP-3-deoxy-D-manno-octulosonate from 3-deoxy-D-manno-octulosonate and CTP
Step 1 of 1: 3-deoxy-manno-octulosonate cytidylyltransferase (EC 2.7.7.38). Genes: kdsB (FLL46_18100, A0A545U8P4)
  3-deoxy-alpha-D-manno-oct-2-ulosonate + CTP = CMP-3-deoxy-beta-D-manno-octulosonate + diphosphate [RHEA:23448]
